UDP-alpha-D-glucuronate biosynthesis in Novibacillus thermophilus

Class: Nucleotide-sugar biosynthesis. Proteins placed by automatic annotation (unreviewed entries).

Sub-pathway: UDP-alpha-D-glucuronate from UDP-alpha-D-glucose
Step 1 of 1: UDP-glucose 6-dehydrogenase (EC 1.1.1.22). Genes: B0W44_16490 (A0A1U9KAT9)
  UDP-alpha-D-glucose + 2 NAD(+) + H2O = UDP-alpha-D-glucuronate + 2 NADH + 3 H(+) [RHEA:23596]
